# Hippo signaling pathway - fly - Pseudoliparis swirei (Mariana hadal snailfish)
KEGG pathway pswi04391
Organism: Pseudoliparis swirei (Mariana hadal snailfish) (Eukaryotes > Animals > Fishes > other Teleostei)
Derived from the reference map by orthology, which does not show that the pathway is active here.
Class: Environmental Information Processing > Signal transduction

[Interactions and regulation (reference wiring, genes placed by orthology)]
  csnk1e activates fat4 by phosphorylation.
  llgl1/llgl2 inhibits prkci.
  prkci indirectly activates rassf2b/rassf4a.
  rassf2b/rassf4a inhibits stk3.
  stk3 activates lats1/lats2 and mob1a/130206437 [MOB1] by phosphorylation.
  lats1/lats2 inhibits yap1/130191824 [YAP1] by phosphorylation.
  actb2/actb1/130197323 [ACTB_G1] indirectly inhibits lats1/lats2.
  rerea/rereb binds fat4.
  fjx1 activates fat4.
  tp63 activates stk3.
  mapk8b group (mapk8b, mapk10, mapk8a, mapk9) indirectly inhibits lats1/lats2.
  nf2b binds wwc1.
  nf2b activates sav1.
  wwc1 activates sav1.
  The complex of yap1/130191824 [YAP1] + tead1b group (tead1b, tead1a, tead3a, 130195657 [TEAD], 130208346 [TEAD]) induces expression of ccne2/ccne1/130195950 [CCNE], myca, wwc1, fjx1, crb1 and wnt1.
  crb1 binds crb1.
  wtip/ajuba/limd1a inhibits sav1 and lats1/lats2.
  llgl1/llgl2 indirectly inhibits yap1/130191824 [YAP1].
  The complex of tshz3b group (tshz3b, tshz3a, tshz1, 130199514 [TSHZ]) + yap1/130191824 [YAP1] induces expression of myca.

[Genes]
  wnt1 (130199685): protein Wnt-1 [K03209]
  ppp2r1bb (130210873): serine/threonine-protein phosphatase 2A 65 kDa regulatory subunit A beta isoform [K03456]
  130198373: partitioning defective protein 3 [K04237]
  pard3aa (130205917): partitioning defective 3 homolog [K04237]
  ppp2r2ca (130190328): protein phosphatase 2, regulatory subunit B, gamma a [K04354]
  ppp2r2aa (130197072): serine/threonine-protein phosphatase 2A 55 kDa regulatory subunit B alpha isoform [K04354]
  ppp2r2ab (130204933): serine/threonine-protein phosphatase 2A 55 kDa regulatory subunit B alpha isoform isoform X1 [K04354]
  ppp2r2d (130206788): serine/threonine-protein phosphatase 2A 55 kDa regulatory subunit B delta isoform [K04354]
  130209842: serine/threonine-protein phosphatase 2A regulatory subunit B [K04354]
  130210240: serine/threonine-protein phosphatase 2A regulatory subunit B [K04354]
  myca (130206496): transcriptional regulator Myc-A [K04377]
  130196398: serine/threonine-protein phosphatase 2A catalytic subunit beta isoform isoform X1 [K04382; EC 3.1.3.16]
  130209935: serine/threonine-protein phosphatase 2A catalytic subunit alpha isoform-like [K04382; EC 3.1.3.16]
  ppp2cab (130211208): serine/threonine-protein phosphatase 2A catalytic subunit alpha isoform [K04382; EC 3.1.3.16]
  stk3 (130191576): serine/threonine-protein kinase 3 isoform X1 [K04412]
  mapk8b (130203361): mitogen-activated protein kinase 8 [K04440; EC 2.7.11.24]
  mapk10 (130205358): mitogen-activated protein kinase 10 isoform X1 [K04440; EC 2.7.11.24]
  mapk8a (130206778): mitogen-activated protein kinase 8 isoform X1 [K04440; EC 2.7.11.24]
  mapk9 (130209426): mitogen-activated protein kinase 9 [K04440; EC 2.7.11.24]
  smad1 (130190195): mothers against decapentaplegic homolog 1 [K04676]
  rerea (130200201): arginine-glutamic acid dipeptide repeats protein isoform X1 [K05628]
  rereb (130208235): arginine-glutamic acid dipeptide repeats protein isoform X1 [K05628]
  actb2 (130189340): actin, cytoplasmic 2 [K05692]
  actb1 (130190730): actin, cytoplasmic 1 isoform X1 [K05692]
  130197323: actin, cytoplasmic 2-like [K05692]
  prkci (130197818): protein kinase C iota type [K06069; EC 2.7.11.13]
  pals1a (130201226): protein PALS1 [K06091]
  pals1b (130202743): MAGUK p55 subfamily member 5b isoform X1 [K06091]
  pard6gb (130191597): par-6 family cell polarity regulator gamma b isoform X1 [K06093]
  pard6a (130195686): partitioning defective 6 homolog alpha [K06093]
  pard6b (130198886): partitioning defective 6 homolog beta [K06093]
  llgl1 (130188133): lethal(2) giant larvae protein homolog 1 [K06094]
  llgl2 (130203142): LLGL scribble cell polarity complex component 2 isoform X1 [K06094]
  si:dkey-92j12.5 (130189977): multiple PDZ domain protein isoform X1 [K06095]
  130211601: multiple PDZ domain protein [K06095]
  ccne2 (130187942): G1/S-specific cyclin-E2 [K06626]
  ccne1 (130192945): G1/S-specific cyclin-E1 [K06626]
  130195950: G1/S-specific cyclin-E1 [K06626]
  130191823: 14-3-3 protein epsilon-like [K06630]
  ywhae1 (130210444): tyrosine 3-monooxygenase/tryptophan 5-monooxygenase activation protein, epsilon polypeptide 1 [K06630]
  mob1a (130197225): MOB kinase activator 1 [K06685]
  130206437: MOB kinase activator 1 [K06685]
  lats1 (130202250): serine/threonine-protein kinase LATS1 isoform X1 [K08791; EC 2.7.11.1]
  lats2 (130206078): serine/threonine-protein kinase LATS2 [K08791; EC 2.7.11.1]
  csnk1e (130188875): casein kinase I [K08960; EC 2.7.11.1]
  tshz3b (130193094): teashirt homolog 3b [K09236]
  tshz3a (130195733): teashirt homolog 3 [K09236]
  130199514: teashirt homolog 2 [K09236]
  tshz1 (130213355): teashirt homolog 1 [K09236]
  tead1b (130192966): transcriptional enhancer factor TEF-1 isoform X1 [K09448]
  130195657: transcriptional enhancer factor TEF-3-like [K09448]
  tead1a (130195774): transcriptional enhancer factor TEF-1a [K09448]
  tead3a (130200026): transcriptional enhancer factor TEF-5 [K09448]
  130208346: transcriptional enhancer factor TEF-5-like isoform X1 [K09448]
  rassf2b (130197001): Ras association domain-containing protein 2/4 [K09851]
  rassf4a (130207192): Ras association domain-containing protein 2/4 [K09851]
  tp63 (130193498): tumor protein 63 [K10149]
  dlg1b (130190911): discs large homolog 1-like protein isoform X1 [K12076]
  dlg1a (130193617): disks large homolog 1 isoform X1 [K12076]
  scrib (130205894): protein scribble homolog [K16175]
  130199519: 14-3-3 protein beta/alpha-1-like [K16197]
  130202055: 14-3-3 protein beta/alpha-1-like [K16197]
  ywhaz (130206071): 14-3-3 protein zeta/delta [K16197]
  ywhaba (130207745): 14-3-3 protein beta/alpha-A [K16197]
  fat4 (130209465): protocadherin Fat 4 [K16669]
  fjx1 (130194714): four-jointed box protein 1 [K16674]
  zdhhc18b (130196579): palmitoyltransferase ZDHHC18-B [K16675; EC 2.3.1.225]
  zdhhc14 (130201171): palmitoyltransferase ZDHHC14 isoform X1 [K16675; EC 2.3.1.225]
  zdhhc18a (130213129): palmitoyltransferase ZDHHC18a isoform X1 [K16675; EC 2.3.1.225]
  lpp (130193897): lipoma-prefererred partner [K16676]
  limd1b (130195838): lipoma-prefererred partner [K16676]
  crb1 (130193504): protein crumbs homolog 1 isoform X1 [K16681]
  wtip (130193119): LIM domain-containing protein [K16682]
  ajuba (130211456): LIM domain-containing protein [K16682]
  limd1a (130212945): LIM domain-containing protein [K16682]
  nf2b (130188701): NF2, moesin-ezrin-radixin like (MERLIN) tumor suppressor b [K16684]
  wwc1 (130189823): protein KIBRA [K16685]
  sav1 (130201083): scaffold protein salvador [K16686]
  130191824: transcriptional coactivator YAP1 [K16687]
  yap1 (130210891): transcriptional coactivator YAP1 [K16687]
  130203160: discs large protein 5 [K24050]
  dlg5a (130207053): discs large protein 5 [K24050]
